Organism: Xenorhabdus nematophila ATCC 19061. Proteins placed by automatic annotation (unreviewed entries).

Sub-pathway: prephenate from chorismate
Step 1 of 1: chorismate mutase (EC 5.4.99.5); prephenate dehydrogenase (EC 1.3.1.12). Genes: tyrA (XNC1_1275, D3V9V8)
  chorismate = prephenate [RHEA:13897]
  prephenate + NAD(+) = 3-(4-hydroxyphenyl)pyruvate + CO2 + NADH [RHEA:13869]
Step 1 of 1: chorismate mutase (EC 5.4.99.5); prephenate dehydratase (EC 4.2.1.51). Genes: pheA (XNC1_1276, D3V9V9)
  chorismate = prephenate [RHEA:13897]
  prephenate + H(+) = 3-phenylpyruvate + CO2 + H2O [RHEA:21648]

Pathway: prephenate biosynthesis (metabolic intermediate biosynthesis) in Xenorhabdus nematophila ATCC 19061.
